A KEGG organism pathway
Organism: Oculina patagonica
The steps and any description are KEGG's general ones. This genome's genes are matched to them by orthology.
Only part of this genome's gene assignments is listed here.

[Reactions]
  4,4-Dimethyl-5alpha-cholesta-8,14,24-trien-3beta-ol => 14-Demethyllanosterol. 14-Demethyllanosterol + NADP+ <=> 4,4-Dimethyl-5alpha-cholesta-8,14,24-trien-3beta-ol + NADPH + H+ (R05639, EC 1.3.1.70). Catalysed by Delta14-sterol reductase (lamin-B receptor): LOC144634563 (144634563).
  Cholesterol ester => Cholesterol. Cholesterol ester + H2O <=> Cholesterol + Fatty acid (R01462, EC 3.1.1.13). Catalysed by lysosomal acid lipase/cholesteryl ester hydrolase: LOC144644381 (144644381), LOC144644455 (144644455), LOC144644457 (144644457).

The pathway described above: Steroid biosynthesis - Oculina patagonica
KEGG pathway opg00100
Class: Metabolism > Lipid metabolism
